Organism: Brachypodium distachyon
Source: MapMan bin assignment (PLAZA 5.0)

Genes assigned to this bin (1):
- LOC100831174 (phosphatidylinositol-glycan biosynthesis class F protein)

MapMan bin: Protein modification > lipidation > glycophosphatidylinositol (GPI) anchor addition > GPI pre-assembly > phosphoethanolamine transferase-II (PIG-F)
Identifier: 18.3.4.1.7
Parent bin: Protein modification > lipidation > glycophosphatidylinositol (GPI) anchor addition > GPI pre-assembly
